MapMan bin: RNA processing > RNA modification > mRNA methylation > N6-methylated AMP degradation > N6-methylated-AMP deaminase (MAPDA/ADAL)
Species: Chenopodium quinoa
Database: MapMan bin assignment (PLAZA 5.0)
Identifier: 16.5.8.4.1
Parent bin: RNA processing > RNA modification > mRNA methylation > N6-methylated AMP degradation

Genes assigned to this bin (2):
- AUR62012674
- AUR62021982
